Thymidylate biosynthesis in Nodularia spumigena UHCC 0039

Genome GCF_003054475.1 (Cyanobacteriota); 3 of 7 orthologous groups present.

- Dcd, dCTP deaminase (COG0717; EC 3.5.4.13): BMF81_RS21090 (WP_107806851.1, 193 aa)
  dCTP + H2O + H(+) = dUTP + NH4(+)
- ThyX, Thymidylate synthase, FAD-dependent (COG1351; EC 2.1.1.148): BMF81_RS20260 (WP_006199302.1, 240 aa)
  dUMP + (6R)-5,10-methylene-5,6,7,8-tetrahydrofolate + NADPH + H(+) = dTMP + (6S)-5,6,7,8-tetrahydrofolate + NADP(+)
- Tmk, Thymidylate kinase (COG0125; EC 2.7.4.9): BMF81_RS00620 (WP_006194315.1, 207 aa)
  dTMP + ATP = dTDP + ADP
Not found in this genome: NrdD (COG1328), Dut (COG0756), Dut2 (COG4508), ThyA (COG0207)
